Regulon: Araha.7538s0003 targets
Species: Arabidopsis halleri
Database: PlantRegMap
Method: promoter motif matches that lie in conserved elements or pass the FunTFBS conservation filter

Targets with a functional binding site (FunTFBS) (19):
Araha.0403s0008, Araha.0971s0017, Araha.10017s0002, Araha.10278s0001, Araha.1164s0003, Araha.11828s0004, Araha.14473s0010, Araha.15452s0002, Araha.15521s0003, Araha.16112s0002, Araha.1887s0001, Araha.20624s0002, Araha.20807s0004, Araha.2296s0007, Araha.28698s0003, Araha.3134s0021, Araha.39269s0001, Araha.41052s0003, Araha.9570s0012

Targets with a motif in a conserved element (113):
Araha.0118s0003, Araha.0138s0005, Araha.0246s0001, Araha.0246s0002, Araha.0279s0001, Araha.0368s0008, Araha.0490s0001, Araha.0602s0019, Araha.0796s0001, Araha.10017s0005, Araha.1057s0002, Araha.10759s0002, Araha.10862s0009, Araha.10914s0002, Araha.11097s0007, Araha.11615s0005, Araha.12033s0002, Araha.12075s0001, Araha.12285s0002, Araha.12348s0008, Araha.12428s0005, Araha.12428s0006, Araha.12666s0019, Araha.1295s0023, Araha.13143s0001,
Araha.13178s0001, Araha.13516s0003, Araha.13696s0002, Araha.13924s0007, Araha.13924s0008, Araha.1421s0009, Araha.14221s0002, Araha.14933s0007, Araha.15383s0006, Araha.15624s0011, Araha.15863s0002, Araha.15883s0002, Araha.15953s0002, Araha.1658s0007, Araha.1705s0002, Araha.17390s0001, Araha.17735s0003, Araha.17827s0001, Araha.1806s0004, Araha.18278s0001, Araha.18293s0004, Araha.18319s0002, Araha.18750s0007, Araha.19071s0002, Araha.1929s0002,
Araha.1929s0003, Araha.1956s0002, Araha.1964s0004, Araha.21191s0002, Araha.2152s0043, Araha.21880s0001, Araha.22523s0001, Araha.2258s0001, Araha.2389s0003, Araha.2449s0018, Araha.2597s0010, Araha.2660s0004, Araha.27834s0004, Araha.28070s0006, Araha.2816s0008, Araha.2821s0004, Araha.28759s0001, Araha.29284s0005, Araha.3091s0013, Araha.3093s0018, Araha.32369s0004, Araha.3284s0015, Araha.3305s0001, Araha.3365s0011, Araha.3403s0042,
Araha.3539s0009, Araha.3685s0006, Araha.37389s0001, Araha.3806s0018, Araha.3842s0008, Araha.39640s0001, Araha.3974s0005, Araha.4280s0004, Araha.4280s0005, Araha.4309s0005, Araha.4446s0005, Araha.4536s0005, Araha.4687s0003, Araha.5102s0004, Araha.5140s0001, Araha.5184s0003, Araha.5280s0002, Araha.5323s0006, Araha.5365s0001, Araha.5438s0004, Araha.5509s0002, Araha.5579s0005, Araha.5599s0006, Araha.56374s0004, Araha.5652s0001,
Araha.6022s0001, Araha.6840s0004, Araha.6840s0005, Araha.6997s0008, Araha.7377s0003, Araha.7600s0002, Araha.7629s0001, Araha.8372s0004, Araha.9182s0001, Araha.9281s0001, Araha.9453s0002, Araha.9462s0004, Araha.9536s0008
